A KEGG organism pathway
Organism: Salinivibrio kushneri (Prokaryotes > Bacteria > other Gammaproteobacteria > Salinivibrio)
The steps and any description are KEGG's general ones. This genome's genes are matched to them by orthology.

Reactions:
* Succinate + Quinone => Fumarate + Hydroquinone. Quinone + Succinate <=> Hydroquinone + Fumarate (R02164, EC 1.3.5.1). Catalysed by succinate dehydrogenase flavoprotein subunit: sdhA (FCN78_04710); succinate dehydrogenase iron-sulfur subunit: FCN78_04715; succinate dehydrogenase cytochrome b subunit: sdhC (FCN78_04700); succinate dehydrogenase membrane anchor subunit: sdhD (FCN78_04705); succinate dehydrogenase flavoprotein subunit: frdA (FCN78_11875); succinate dehydrogenase iron-sulfur subunit: FCN78_11880; succinate dehydrogenase subunit C: frdC (FCN78_11885); succinate dehydrogenase subunit D: frdD (FCN78_11890).

Other genes on the map:
* FCN78_07310: NAD(P)/FAD-dependent oxidoreductase [K03885; EC 1.6.5.9]
* petA (FCN78_01915): ubiquinol-cytochrome c reductase iron-sulfur subunit [K00411; EC 7.1.1.8]
* FCN78_01920: cytochrome bc complex cytochrome b subunit [K00412]
* FCN78_01925: cytochrome c1 [K00413]
* FCN78_00520: protoheme IX farnesyltransferase [K02257; EC 2.5.1.141]
* FCN78_00495: cytochrome c oxidase subunit 3 [K02276; EC 7.1.1.9]
* ctaD (FCN78_00485): cytochrome c oxidase subunit I [K02274; EC 7.1.1.9]
* coxB (FCN78_00480): cytochrome c oxidase subunit II [K02275; EC 7.1.1.9]
* FCN78_00490: cytochrome c oxidase assembly protein [K02258]
* FCN78_00515: heme A synthase [K02259; EC 1.17.99.9]
* ccoN (FCN78_06655): cytochrome-c oxidase, cbb3-type subunit I [K00404; EC 7.1.1.9]
* ccoO (FCN78_06650): cytochrome-c oxidase, cbb3-type subunit II [K00405]
* FCN78_06645: cbb3-type cytochrome c oxidase subunit 3 [K00407]
* ccoP (FCN78_06640): cytochrome-c oxidase, cbb3-type subunit III [K00406]
* FCN78_04430: cytochrome ubiquinol oxidase subunit I [K00425; EC 7.1.1.7]
* FCN78_05460: cytochrome ubiquinol oxidase subunit I [K00425; EC 7.1.1.7]
* cydA (FCN78_08820): cytochrome ubiquinol oxidase subunit I [K00425; EC 7.1.1.7]
* cydB (FCN78_04435): cytochrome d ubiquinol oxidase subunit II [K00426; EC 7.1.1.7]
* cydB (FCN78_05465): cytochrome d ubiquinol oxidase subunit II [K00426; EC 7.1.1.7]
* cydB (FCN78_08815): cytochrome d ubiquinol oxidase subunit II [K00426; EC 7.1.1.7]
* cydX (FCN78_08810): cytochrome bd-I oxidase subunit CydX [K00424; EC 7.1.1.7]
* atpA (FCN78_13025): F0F1 ATP synthase subunit alpha [K02111; EC 7.1.2.2, 7.2.2.1]
* atpD (FCN78_13015): F0F1 ATP synthase subunit beta [K02112; EC 7.1.2.2, 7.2.2.1]
* atpG (FCN78_13020): F0F1 ATP synthase subunit gamma [K02115]
* atpH (FCN78_13030): F0F1 ATP synthase subunit delta [K02113]
* atpC (FCN78_13010): F0F1 ATP synthase subunit epsilon [K02114]
* atpB (FCN78_13045): F0F1 ATP synthase subunit A [K02108]
* atpF (FCN78_13035): F0F1 ATP synthase subunit B [K02109]
* atpE (FCN78_13040): F0F1 ATP synthase subunit C [K02110]
* FCN78_11510: inorganic diphosphatase [K01507; EC 3.6.1.1]
* ppk1 (FCN78_10250): polyphosphate kinase 1 [K00937; EC 2.7.4.1]
* ppk2 (FCN78_10220): polyphosphate kinase 2 [K22468; EC 2.7.4.34]

The pathway described above: Oxidative phosphorylation - Salinivibrio kushneri
KEGG pathway sks00190
Class: Metabolism > Energy metabolism

Modules complete in this genome:
* Fumarate reductase, prokaryotes (M00150)
* Cytochrome c oxidase, cbb3-type (M00156)
* Cytochrome bd ubiquinol oxidase (M00153)
* Succinate dehydrogenase, prokaryotes (M00149)
* Cytochrome bc1 complex respiratory unit (M00151)
* Cytochrome c oxidase, prokaryotes (M00155)
* F-type ATPase, prokaryotes and chloroplasts (M00157)
